One subsystem of 1206721.4 (emmamglass/ProbioticsAndWomensHealth), a genome-scale metabolic model of Nocardia asiatica NBRC 100129: 7 reactions and 35 genes.
The model file names no subsystems; reactions are grouped by the subsystem or pathway that their identifiers have in BiGG, VMH, KEGG or MetaCyc, so a group may be only a fragment of its pathway.
Gene identifiers with a prefix, such as psim:KR76_26690, appear to be sequence matches in KEGG and can belong to other species.

- Selenite + 3 NADPH + 4 H+ <=> Selenide + 3 H2O + 3 NADP in the cytosol. Hydrogen selenide:NADP+ oxidoreductase (EC 1.8.1.-, 1.8.1.9), encoded by psim:KR76_26690 or kfv:AS188_07430 or rha:RHA1_ro08878 or nad:NCTC11293_04798 or eol:Emtol_0224 or cceu:CBR64_10230 or nbr:O3I_042095 or ssan:NX02_22180 or mauu:NCTC10437_03774 or hyz:AXW84_19625 or sync:CB0101_05815 or rop:ROP_71870 or tpr:Tpau_2496 or nah:F5544_42095.
- H2O + ATP + Selenide <=> Selenophosphate + Phosphate + AMP + H+ in the cytosol. Selenide,Water Dikinase (EC 2.7.9.3), encoded by tni:TVNIR_2414 or adi:B5T_01449 or halc:EY643_18935 or axe:P40_06740.
- Methylselenic acid + 2 NADPH + 3 H+ <=> Methaneselenol + 2 H2O + 2 NADP in the cytosol. methaneselenol:NADP+ oxidoreductase (EC 1.8.1.9), encoded by psim:KR76_26690 or kfv:AS188_07430 or rha:RHA1_ro08878 or nad:NCTC11293_04798 or eol:Emtol_0224 or cceu:CBR64_10230 or nbr:O3I_042095 or ssan:NX02_22180 or mauu:NCTC10437_03774 or hyz:AXW84_19625 or sync:CB0101_05815 or rop:ROP_71870 or tpr:Tpau_2496 or nah:F5544_42095.
- Selenate + ATP <=> PPi + Adenylylselenate in the cytosol. ATP:selenate adenylyltransferase (EC 2.7.7.4), encoded by ncy:NOCYR_1485 or nbr:O3I_017295 or rpc:RPC_4017 or maqu:Maq22A_c18930 or cad:Curi_c25190 or nio:NITINOP_1277 or noz:DMB37_30290 or anc:GBB76_10480 or rpe:RPE_1761 or nbr:O3I_017300.
- Selenocysteine + O-Phosphorylhomoserine <=> Phosphate + Selenocystathionine in the cytosol. O-phosphorylhomoserine phosphate-lyase (adding selenocysteine) (EC 2.5.1.48), encoded by nbr:O3I_036460.
- H2O + Selenocystathionine <=> NH3 + Pyruvate + Selenohomocysteine in the cytosol. Selenocystathionine L-homocysteine-lyase (deaminating) (EC 4.4.1.8), encoded by fno:Fnod_0217.
- 5-Methyltetrahydropteroyltri-L-glutamate + Selenohomocysteine <=> Selenomethionine + Tetrahydropteroyltri-L-glutamate in the cytosol. 5-methyltetrahydropteroyltri-L-glutamate:L-selenohomocysteine Se-methyltransferase (EC 2.1.1.13, 2.1.1.14), encoded by noz:DMB37_10425 or nah:F5544_41660 or ncy:NOCYR_3368 or gry:D7I44_01340 or nbr:O3I_029180.

Genes: psim:KR76_26690, kfv:AS188_07430, rha:RHA1_ro08878, nad:NCTC11293_04798, eol:Emtol_0224, cceu:CBR64_10230, nbr:O3I_042095, ssan:NX02_22180, mauu:NCTC10437_03774, hyz:AXW84_19625, sync:CB0101_05815, rop:ROP_71870, tpr:Tpau_2496, nah:F5544_42095, noz:DMB37_10425, nah:F5544_41660, ncy:NOCYR_3368, gry:D7I44_01340, nbr:O3I_029180, ncy:NOCYR_1485, nbr:O3I_017295, rpc:RPC_4017, maqu:Maq22A_c18930, cad:Curi_c25190, nio:NITINOP_1277, noz:DMB37_30290, anc:GBB76_10480, rpe:RPE_1761, nbr:O3I_017300, nbr:O3I_036460, fno:Fnod_0217, tni:TVNIR_2414, adi:B5T_01449, halc:EY643_18935, axe:P40_06740

Subsystem: Selenocompound metabolism